L-proline biosynthesis in Pyruvatibacter mobilis

Class: Amino-acid biosynthesis. Proteins placed by automatic annotation (unreviewed entries).

Sub-pathway: L-glutamate 5-semialdehyde from L-glutamate
Step 1 of 2: glutamate 5-kinase (EC 2.7.2.11). Genes: proB (GTQ45_00975, A0A845Q7V1)
  L-glutamate + ATP = L-glutamyl 5-phosphate + ADP [RHEA:14877]
Step 2 of 2: glutamate-5-semialdehyde dehydrogenase (EC 1.2.1.41). Genes: proA (GTQ45_00970, A0A845Q7H2)
  L-glutamate 5-semialdehyde + phosphate + NADP(+) = L-glutamyl 5-phosphate + NADPH + H(+) [RHEA:19541]

Sub-pathway: L-proline from L-glutamate 5-semialdehyde
Step 1 of 1: pyrroline-5-carboxylate reductase (EC 1.5.1.2). Genes: proC (GTQ45_14930, A0A845QGM0)
  L-proline + NADP(+) = (S)-1-pyrroline-5-carboxylate + NADPH + 2 H(+) [RHEA:14109]
  L-proline + NAD(+) = (S)-1-pyrroline-5-carboxylate + NADH + 2 H(+) [RHEA:14105]
